Tetrahydrobiopterin metabolism in Veillonella sp 3 1 44
Subsystem of AGORA2 Veillonella sp 3 1 44, a genome-scale metabolic model of Veillonella sp 3 1 44, version 2.01. It holds 3 reactions and 3 genes.

- 6,7-dihydrobiopterin + H+ + NADH -> NAD+ + 5,6,7,8-tetrahydrobiopterin in the cytosol. 6, 7-Dihydropteridine Reductase (EC 1.5.1.34), encoded by 457416.3.peg.1547.
- GTP + H2O -> 7,8-dihydroneopterin 3-triphosphate(4-) + Formate + H+ in the cytosol. GTP Cyclohydrolase I (EC 3.5.4.16), encoded by 457416.3.1847_1.peg or 457416.3.586_1.peg.
- 6,7-dihydrobiopterin + H+ + NADPH -> NADP+ + 5,6,7,8-tetrahydrobiopterin in the cytosol. NADPH:6, 7-Dihydropteridine Oxidoreductase Ec:1.5.1.34, encoded by 457416.3.peg.1547.

Genes: 457416.3.peg.1547, 457416.3.1847_1.peg, 457416.3.586_1.peg